Organism: Nonomuraea polychroma. Proteins placed by automatic annotation (unreviewed entries).

Sub-pathway: L-seryl-tRNA(Sec) from L-serine and tRNA(Sec)
Step 1 of 1: serine--tRNA ligase (EC 6.1.1.11). Genes: serS (EDD27_9039, A0A438MKG7)
  tRNA(Sec) + L-serine + ATP = L-seryl-tRNA(Sec) + AMP + diphosphate + H(+) [RHEA:42580]
  tRNA(Ser) + L-serine + ATP = L-seryl-tRNA(Ser) + AMP + diphosphate + H(+) [RHEA:12292]

Sub-pathway: selenocysteinyl-tRNA(Sec) from L-seryl-tRNA(Sec) (bacterial route)
Step 1 of 1: L-seryl-tRNA(Sec) selenium transferase (EC 2.9.1.1). Genes: selA (EDD27_0863, A0A438LYC5), selA (EDD27_2133, A0A438M1R1)
  L-seryl-tRNA(Sec) + selenophosphate + H(+) = L-selenocysteinyl-tRNA(Sec) + phosphate [RHEA:22728]

Pathway: selenocysteinyl-tRNA(Sec) biosynthesis (aminoacyl-trna biosynthesis) in Nonomuraea polychroma.
